# Protein homeostasis > protein quality control > smallHsp holdase chaperone activities > class-M-I protein

Organism: Magnolia biondii
Source: MapMan bin assignment (PLAZA 5.0)

Genes assigned to this bin (1):
- MBI05_g10091_MAGBIO

Identifier: 19.1.8.8
Parent bin: Protein homeostasis > protein quality control > smallHsp holdase chaperone activities
